Exopolysaccharide biosynthesis - Segatella oris
KEGG pathway poc00543
Organism: Segatella oris (Prokaryotes > Bacteria > Bacteroidota > Segatella)
The steps and any description are KEGG's general ones. This genome's genes are matched to them by orthology.
Class: Metabolism > Glycan biosynthesis and metabolism

## Genes
wecA (NCTC13071_00332): Undecaprenyl-phosphate alpha-N-acetylglucosaminyl 1-phosphate transferase [K02851; EC 2.7.8.33, 2.7.8.35]
dltB_1 (NCTC13071_00582): D-alanyl-lipoteichoic acid biosynthesis protein DltB [K19294]
dltB_2 (NCTC13071_02278): D-alanyl-lipoteichoic acid biosynthesis protein DltB [K19294]
cysE (NCTC13071_02062): Serine acetyltransferase [K00640; EC 2.3.1.30]
